A KEGG organism pathway
Organism: Loxodonta africana (African savanna elephant) (Eukaryotes > Animals > Mammals > Proboscidea)
Projected from a reference pathway through KEGG orthologs, so not all of it need apply to this organism.

[Genes]
- DPP4 (100662922): dipeptidyl peptidase 4 isoform X1 [K01278; EC 3.4.14.5]
- EGFR (100659125): epidermal growth factor receptor isoform X1 [K04361; EC 2.7.10.1]
- CLDN17 (100653744): claudin-17 [K06087]
- CLDN25 (100653963): LOW QUALITY PROTEIN: putative claudin-25 [K06087]
- CLDN15 (100654338): claudin-15 [K06087]
- CLDN12 (100658380): claudin-12 [K06087]
- CLDN1 (100658687): claudin-1 [K06087]
- CLDN16 (100658972): LOW QUALITY PROTEIN: claudin-16 [K06087]
- CLDN24 (100659448): putative claudin-24 [K06087]
- CLDN11 (100661652): claudin-11 [K06087]
- CLDN10 (100662280): claudin-10 isoform X2 [K06087]
- CLDN20 (100664611): claudin-20 [K06087]
- CLDN19 (100665339): claudin-19 isoform X1 [K06087]
- CLDN18 (100666302): claudin-18 isoform X2 [K06087]
- CLDN14 (100666396): claudin-14 [K06087]
- CLDN4 (100667046): claudin-4 [K06087]
- CLDN6 (100667339): claudin-6 [K06087]
- CLDN5 (100670177): claudin-5 [K06087]
- 100670825: claudin-22 [K06087]
- CLDN23 (100672049): claudin-23 [K06087]
- CLDN2 (100673495): claudin-2 [K06087]
- CLDN3 (100676163): claudin-3 [K06087]
- CLDN8 (100677736): claudin-8 [K06087]
- CLDN9 (104846614): claudin-9 [K06087]
- CLDN7 (111752494): claudin-7 [K06087]
- OCLN (100657237): occludin [K06088]
- HSPG2 (100668646): LOW QUALITY PROTEIN: basement membrane-specific heparan sulfate proteoglycan core protein [K06255]
- CD9 (100670613): LOW QUALITY PROTEIN: CD9 antigen [K06460]
- CD63 (100666040): CD63 antigen [K06497]
- CD81 (100665559): CD81 antigen isoform X2 [K06508]
- LAMP1 (100657453): lysosome-associated membrane glycoprotein 1 [K06528]
- LAMP2 (100660500): lysosome-associated membrane glycoprotein 2 isoform X2 [K06528]
- EPCAM (100664396): epithelial cell adhesion molecule [K06737]
- TSG101 (100667684): tumor susceptibility gene 101 protein [K12183]
- CHMP4B (100663611): charged multivesicular body protein 4b [K12194]
- VPS4A (100661089): vacuolar protein sorting-associated protein 4A isoform X1 [K12196]
- VPS4B (100674984): vacuolar protein sorting-associated protein 4B [K12196]
- 100654989: charged multivesicular body protein 1b-1-like [K12197]
- CHMP1A (100664014): charged multivesicular body protein 1a [K12197]
- CHMP1B (104845540): LOW QUALITY PROTEIN: charged multivesicular body protein 1b [K12197]
- PDCD6IP (100670258): programmed cell death 6-interacting protein isoform X2 [K12200]
- LDLR (100669109): low-density lipoprotein receptor isoform X2 [K12473]
- SCARB1 (100660517): scavenger receptor class B member 1 [K13885]
- SLC10A1 (100665785): LOW QUALITY PROTEIN: sodium\/bile acid cotransporter [K14341]
- CHMP7 (100671948): LOW QUALITY PROTEIN: charged multivesicular body protein 7 [K15053]
- IST1 (100664964): vacuolar protein sorting-associated protein IST1 [K19476]
- TGOLN2 (104846903): trans-Golgi network integral membrane protein 2 [K27870]

This pathway is Virion - Hepatitis viruses - Loxodonta africana (African savanna elephant).
KEGG pathway lav03272
Class: Genetic Information Processing > Information processing in viruses
